UDP-N-acetyl-alpha-D-glucosamine biosynthesis in Paenibacillus donghaensis

Class: Nucleotide-sugar biosynthesis. Proteins placed by automatic annotation (unreviewed entries).

Sub-pathway: UDP-N-acetyl-alpha-D-glucosamine from N-acetyl-alpha-D-glucosamine 1-phosphate
Step 1 of 1: UDP-N-acetylglucosamine diphosphorylase (EC 2.7.7.23); glucosamine-1-phosphate N-acetyltransferase (EC 2.3.1.157). Genes: glmU (B9T62_32310, A0A2Z2KQL5)
  N-acetyl-alpha-D-glucosamine 1-phosphate + UTP + H(+) = UDP-N-acetyl-alpha-D-glucosamine + diphosphate [RHEA:13509]
  alpha-D-glucosamine 1-phosphate + acetyl-CoA = N-acetyl-alpha-D-glucosamine 1-phosphate + CoA + H(+) [RHEA:13725]
